EMBL GEMs Rathayibacter tritici NCPPB 1953: Propanoate metabolism
Organism: Rathayibacter tritici NCPPB 1953
3 reactions and 3 genes.
The model file names no subsystems; reactions are grouped by the subsystem or pathway that their identifiers have in BiGG, VMH, KEGG or MetaCyc, so a group may be only a fragment of its pathway.

- ATP + Coenzyme A + Propionate (n-C3:0) -> AMP + Propanoyl-CoA + Diphosphate in the cytosol. Acetyl-CoA synthase (propionate) (EC 6.2.1.17), encoded by WP_068254920.1 or WP_084416108.1.
- ATP + Bicarbonate + Propanoyl-CoA -> ADP + H+ + (S)-Methylmalonyl-CoA + Phosphate in the cytosol. Propionyl-CoA carboxylase (EC 6.4.1.3), no gene assigned.
- Coenzyme A + Nicotinamide adenine dinucleotide + (S)-Methylmalonate semialdehyde -> CO2 + Nicotinamide adenine dinucleotide - reduced + Propanoyl-CoA in the cytosol. (S)-Methylmalonate semialdehyde:NAD+ oxidoreductase (CoA-propanoylating) (EC 1.2.1.27), encoded by WP_068251181.1.